Betaine biosynthesis via choline pathway in Shewanella violacea DSS12

Class: Amine and polyamine biosynthesis. Proteins placed by automatic annotation (unreviewed entries).

Sub-pathway: betaine aldehyde from choline (cytochrome c reductase route)
Step 1 of 1: choline dehydrogenase (EC 1.1.99.1). Genes: betA (SVI_1654, D4ZIX6)
  choline + A = betaine aldehyde + AH2 [RHEA:17433]

Not placed at a step:
Other members. Genes: betI (SVI_1656, D4ZIX8)
